Coenzyme A biosynthesis in Butyrivibrio fibrisolvens

Class: Cofactor biosynthesis. Proteins placed by automatic annotation (unreviewed entries).

Sub-pathway: CoA from (R)-pantothenate
Step 1 of 5: pantothenate kinase (EC 2.7.1.33). Genes: coaX (CPT75_18195, A0A317G6K5), coaX (CPT75_06280, A0A317G6S0)
  (R)-pantothenate + ATP = (R)-4'-phosphopantothenate + ADP + H(+) [RHEA:16373]
Step 3 of 5: phosphopantothenoylcysteine decarboxylase (EC 4.1.1.36); phosphopantothenate--cysteine ligase (CTP) (EC 6.3.2.5). Genes: coaBC (CPT75_18200, A0A317G5T2)
  N-[(R)-4-phosphopantothenoyl]-L-cysteine + H(+) = (R)-4'-phosphopantetheine + CO2 [RHEA:16793]
  (R)-4'-phosphopantothenate + L-cysteine + CTP = N-[(R)-4-phosphopantothenoyl]-L-cysteine + CMP + diphosphate + H(+) [RHEA:19397]
Step 4 of 5: pantetheine-phosphate adenylyltransferase (EC 2.7.7.3). Genes: coaD (CPT75_14385, A0A317G2S0)
  (R)-4'-phosphopantetheine + ATP + H(+) = 3'-dephospho-CoA + diphosphate [RHEA:19801]
Step 5 of 5: dephospho-CoA kinase (EC 2.7.1.24). Genes: coaE (CPT75_16385, A0A317G4V1)
  3'-dephospho-CoA + ATP = ADP + CoA + H(+) [RHEA:18245]
